MapMan bin: Cell wall organisation > hemicellulose > xylan > biosynthesis > xylosyltransferase activities > xylosyltransferase (IRX14)
Species: Oryza sativa Japonica Group
Database: MapMan bin assignment (MapMan store resource 541)
Identifier: 21.2.2.1.3.3
Parent bin: Cell wall organisation > hemicellulose > xylan > biosynthesis > xylosyltransferase activities

Genes assigned to this bin (2):
- LOC4337225 (probable glucuronosyltransferase Os04g0650300)
- IRX14 (probable glucuronosyltransferase Os06g0687900)
